Pin4
Organism: Rattus norvegicus (translated from human by orthology)
Identifier: M0RCP9

Regulation collected from pathway and interaction resources:
1. Csnk2a1 (Casein kinase II subunit alpha) inhibits Pin4 [HPRD, HPRD-phos, PhosphoPoint, PhosphoSite, SIGNOR, iPTMnet, phosphoELM; PMID 12860119]
2. Csnk2a2 acts on Pin4 [HPRD, HPRD-phos, PhosphoPoint, PhosphoSite, phosphoELM; PMID 12860119]
3. Binding partners, no direction known: Ascc2 [HPRD, SPIKE; PMID 16169070]; Dnm1 [HPRD, SPIKE; PMID 16169070]; Ezh2 [HPRD, SPIKE; PMID 16169070]; Sptan1 [HPRD, SPIKE; PMID 16169070]